Clusters of the STRING functional association network
Organism: Thalassiosira pseudonana

Formation of cytoplasmic translation initiation complex: THAPS_595, B8BQX0_THAPS, B8BTV6_THAPS, B8BUG4_THAPS, B8BVJ5_THAPS, B8BW00_THAPS, B8BX49_THAPS, B8C1C2_THAPS, B8C1E6_THAPS, B8C3Y2_THAPS, B8C426_THAPS, B8C720_THAPS, B8C8V9_THAPS, B8CB59_THAPS, B8LD20_THAPS, B8LDZ2_THAPS
Mixed, incl. AAA domain, and Histidine phosphatase superfamily (branch 1): B8BQX2_THAPS, B8BTY1_THAPS, B8C1S5_THAPS, B8C2K0_THAPS, B8CGE2_THAPS
Formation of cytoplasmic translation initiation complex: B8BQX0_THAPS, B8BW00_THAPS, B8BX49_THAPS, B8C1C2_THAPS, B8C3Y2_THAPS, B8CB59_THAPS
Mixed, incl. Twinkle-like protein, and RMND1/Sif2-Sif3/Mrx10, DUF155: THAPS_6942, B8BPW3_THAPS, B8BTJ1_THAPS, B8BYA4_THAPS, B8C4Y1_THAPS, B8C699_THAPS, B8C7Y3_THAPS, B8C859_THAPS, B8CAY8_THAPS, B8CCW4_THAPS, B8LD70_THAPS, B8LE42_THAPS
RMND1/Sif2-Sif3/Mrx10, DUF155, and Twinkle-like protein: THAPS_6942, B8BPW3_THAPS, B8BYA4_THAPS, B8C699_THAPS, B8C859_THAPS
Homeobox: B8BQG7_THAPS, B8BQG8_THAPS, B8BUZ3_THAPS, B8C0I6_THAPS, HBP1
Mixed, incl. cDENN domain, and Rab-GAP-TBC domain superfamily: THAPS_7208, B8BQD8_THAPS, B8BQI9_THAPS, B8BRT4_THAPS, THAPSDRAFT_867, B8BTT9_THAPS, B8BVI7_THAPS, B8BXM9_THAPS, B8BZB8_THAPS, B8C173_THAPS, B8C1V7_THAPS, B8C3L1_THAPS, B8C5L0_THAPS, B8C7P3_THAPS, B8C810_THAPS, B8C8M6_THAPS, B8C8Y1_THAPS, B8CBI4_THAPS, B8CDB7_THAPS, B8CDH3_THAPS, B8CDQ8_THAPS, B8CE40_THAPS, B8CGF4_THAPS, B8LC15_THAPS, B8LC39_THAPS, B8LDR7_THAPS
Mixed, incl. cDENN domain, and Rab-GAP-TBC domain superfamily: THAPS_7208, B8BQD8_THAPS, B8BQI9_THAPS, B8BRT4_THAPS, B8BXM9_THAPS, B8BZB8_THAPS, B8C173_THAPS, B8C1V7_THAPS, B8C3L1_THAPS, B8C5L0_THAPS, B8C7P3_THAPS, B8C8Y1_THAPS, B8CBI4_THAPS, B8CDB7_THAPS, B8LC15_THAPS, B8LDR7_THAPS
Mixed, incl. Rab-GAP-TBC domain superfamily, and ENTH domain: THAPS_7208, B8BQD8_THAPS, B8BQI9_THAPS, B8BZB8_THAPS, B8C173_THAPS, B8C1V7_THAPS, B8C3L1_THAPS, B8C5L0_THAPS, B8C7P3_THAPS, B8CBI4_THAPS, B8CDB7_THAPS
TBC/RABGAPs, and ENTH domain: THAPS_7208, B8BQI9_THAPS, B8BZB8_THAPS, B8C173_THAPS, B8C5L0_THAPS, B8CBI4_THAPS
Ligand-gated ion channel, and GTPase-activating protein TBC20/Gyp8-like: B8BQD8_THAPS, B8C1V7_THAPS, B8C3L1_THAPS, B8C7P3_THAPS, B8CDB7_THAPS
Mixed, incl. Endonuclease/exonuclease/phosphatase superfamily, and High mobility group box domain superfamily: THAPSDRAFT_867, B8BTT9_THAPS, B8BVI7_THAPS, B8C8M6_THAPS, B8CDH3_THAPS
Chitinase II, and Beta-glucanase activity: THAPS_38039, THAPS_263097, THAPS_19479, THAPS_263297, THAPS_7333, THAPS_6636, B8BR99_THAPS, B8BUT2_THAPS, B8BVB3_THAPS, B8BVK8_THAPS, B8BX08_THAPS, B8BYQ7_THAPS, B8BZ83_THAPS, B8BZI2_THAPS, CHT2, B8C0Y6_THAPS, B8C2U3_THAPS, B8C3U6_THAPS, B8C3W0_THAPS, B8C7L2_THAPS, B8C7L9_THAPS, B8C915_THAPS, B8C9Z1_THAPS, B8CEB1_THAPS, B8CFD0_THAPS, B8CG26_THAPS, CHT1_1, CHT1_2, B8LDF9_THAPS, B8LDG0_THAPS, B8LEK1_THAPS, B8LEM0_THAPS, B8LEZ4_THAPS
Glyco_18, and Beta-glucanase activity: THAPS_38039, THAPS_263097, THAPS_19479, THAPS_263297, B8BR99_THAPS, B8BUT2_THAPS, B8BVK8_THAPS, B8BX08_THAPS, B8BYQ7_THAPS, B8BZ83_THAPS, B8BZI2_THAPS, CHT2, B8C0Y6_THAPS, B8C2U3_THAPS, B8C3U6_THAPS, B8C3W0_THAPS, B8C7L2_THAPS, B8C915_THAPS, B8C9Z1_THAPS, B8CG26_THAPS, CHT1_1, CHT1_2, B8LDF9_THAPS, B8LDG0_THAPS, B8LEK1_THAPS, B8LEM0_THAPS
Glyco_18: THAPS_38039, THAPS_263097, THAPS_263297, B8BVK8_THAPS, B8BX08_THAPS, B8BYQ7_THAPS, B8BZ83_THAPS, B8BZI2_THAPS, CHT2, B8C0Y6_THAPS, B8C2U3_THAPS, B8C3U6_THAPS, B8C3W0_THAPS, B8C915_THAPS, B8C9Z1_THAPS, B8CG26_THAPS, CHT1_1, CHT1_2, B8LDF9_THAPS, B8LDG0_THAPS, B8LEM0_THAPS
Glyco_18: THAPS_263097, THAPS_263297, B8BX08_THAPS, B8BYQ7_THAPS, B8BZ83_THAPS, CHT2, B8C0Y6_THAPS, B8C2U3_THAPS, B8C3U6_THAPS, B8C3W0_THAPS, B8C9Z1_THAPS, CHT1_1, CHT1_2, B8LDF9_THAPS, B8LDG0_THAPS, B8LEM0_THAPS
Glycosyl hydrolases family 18 (GH18) active site: B8BX08_THAPS, B8BYQ7_THAPS, B8BZ83_THAPS, CHT2, B8C2U3_THAPS, B8C9Z1_THAPS, CHT1_1, CHT1_2, B8LDF9_THAPS, B8LDG0_THAPS, B8LEM0_THAPS
Glyco_18: B8BYQ7_THAPS, B8BZ83_THAPS, CHT2, B8LDF9_THAPS, B8LDG0_THAPS, B8LEM0_THAPS
Beta-glucanase activity, and Polysaccharide catabolic process: THAPS_19479, B8BR99_THAPS, B8BUT2_THAPS, B8C7L2_THAPS, B8LEK1_THAPS
Mixed, incl. Methyltransferase domain, and Heat shock transcription factor family: B8C0Z3_THAPS, B8C3I6_THAPS, B8C506_THAPS, B8C942_THAPS, B8C962_THAPS
Eukaryotic 43S preinitiation complex: B8BUG4_THAPS, B8BVJ5_THAPS, B8C1E6_THAPS, B8C426_THAPS, B8C720_THAPS, B8LD20_THAPS, B8LDZ2_THAPS
Mixed, incl. Carbohydrate derivative transmembrane transporter activity, and Protein of unknown function (DUF1295): FCT1, THAPS_30400, THAPS_6816, THAPS_6842, B8BQ13_THAPS, B8BQI0_THAPS, B8BR80_THAPS, B8BRI6_THAPS, B8BRP3_THAPS, B8BRV1_THAPS, B8BSN1_THAPS, B8BSZ4_THAPS, B8BTC5_THAPS, B8BU94_THAPS, B8BUI7_THAPS, B8BUK8_THAPS, B8BUN2_THAPS, B8BUP0_THAPS, B8BWL2_THAPS, B8BX86_THAPS, B8BXZ0_THAPS, B8BYK6_THAPS, B8BZB1_THAPS, B8BZG5_THAPS, B8C0F1_THAPS, B8C0I2_THAPS, B8C0X7_THAPS, B8C186_THAPS, B8C1Z3_THAPS, B8C317_THAPS, B8C575_THAPS, B8C5T6_THAPS, B8C5W0_THAPS, CPF1, B8C6Y4_THAPS, B8C766_THAPS, B8C7H4_THAPS, B8C8G4_THAPS, B8C8T2_THAPS, B8C8U1_THAPS, B8C953_THAPS, B8C9V8_THAPS, B8CAK3_THAPS, B8CC68_THAPS, B8CCH7_THAPS, B8CEN1_THAPS, B8CG22_THAPS, THAPSDRAFT_687, B8LC62_THAPS, B8LCZ0_THAPS, B8LEN8_THAPS
Mixed, incl. Carbohydrate derivative transmembrane transporter activity, and Protein of unknown function (DUF1295): FCT1, THAPS_30400, THAPS_6816, THAPS_6842, B8BQI0_THAPS, B8BR80_THAPS, B8BRI6_THAPS, B8BRP3_THAPS, B8BRV1_THAPS, B8BSN1_THAPS, B8BSZ4_THAPS, B8BTC5_THAPS, B8BU94_THAPS, B8BUI7_THAPS, B8BUK8_THAPS, B8BUN2_THAPS, B8BUP0_THAPS, B8BWL2_THAPS, B8BX86_THAPS, B8BXZ0_THAPS, B8BYK6_THAPS, B8BZB1_THAPS, B8C0F1_THAPS, B8C0I2_THAPS, B8C0X7_THAPS, B8C186_THAPS, B8C1Z3_THAPS, B8C317_THAPS, B8C575_THAPS, B8C5T6_THAPS, CPF1, B8C6Y4_THAPS, B8C766_THAPS, B8C7H4_THAPS, B8C8T2_THAPS, B8C953_THAPS, B8C9V8_THAPS, B8CC68_THAPS, B8CG22_THAPS, B8LC62_THAPS, B8LCZ0_THAPS, B8LEN8_THAPS
Mixed, incl. SLC35B1-4/HUT1, and Solute carrier family 35 member SLC35F1/F2/F6: FCT1, THAPS_30400, THAPS_6816, THAPS_6842, B8BQI0_THAPS, B8BR80_THAPS, B8BRI6_THAPS, B8BRP3_THAPS, B8BSN1_THAPS, B8BTC5_THAPS, B8BU94_THAPS, B8BUI7_THAPS, B8BX86_THAPS, B8BYK6_THAPS, B8BZB1_THAPS, B8C0F1_THAPS, B8C0X7_THAPS, B8C186_THAPS, B8C1Z3_THAPS, B8C317_THAPS, CPF1, B8C6Y4_THAPS, B8C7H4_THAPS, B8C9V8_THAPS, B8CG22_THAPS, B8LC62_THAPS, B8LCZ0_THAPS, B8LEN8_THAPS
Mixed, incl. SLC35B1-4/HUT1, and Solute carrier family 35 member SLC35F1/F2/F6: FCT1, THAPS_30400, THAPS_6842, B8BQI0_THAPS, B8BR80_THAPS, B8BRI6_THAPS, B8BRP3_THAPS, B8BSN1_THAPS, B8BUI7_THAPS, B8BX86_THAPS, B8BYK6_THAPS, B8BZB1_THAPS, B8C0F1_THAPS, B8C0X7_THAPS, B8C186_THAPS, B8C1Z3_THAPS, B8C317_THAPS, CPF1, B8C6Y4_THAPS, B8C9V8_THAPS, B8CG22_THAPS, B8LC62_THAPS, B8LEN8_THAPS
Mixed, incl. SLC35B1-4/HUT1, and HS-GAG biosynthesis: FCT1, B8BQI0_THAPS, B8BRI6_THAPS, B8BRP3_THAPS, B8BUI7_THAPS, B8BX86_THAPS, B8C0X7_THAPS, B8C186_THAPS, B8C1Z3_THAPS, B8C317_THAPS, CPF1, B8C6Y4_THAPS, B8C9V8_THAPS, B8CG22_THAPS, B8LC62_THAPS
SLC35B1-4/HUT1, and EamA-like transporter family: FCT1, B8BRI6_THAPS, B8BRP3_THAPS, B8BX86_THAPS, B8C0X7_THAPS, B8C186_THAPS, B8C1Z3_THAPS, CPF1, B8C9V8_THAPS, B8LC62_THAPS
UDP-glucose transmembrane transport, and Transport and synthesis of PAPS: B8BRP3_THAPS, B8BX86_THAPS, B8C186_THAPS, B8C1Z3_THAPS, B8C9V8_THAPS
UPF0014 family, and Solute carrier family 35 member SLC35F1/F2/F6: THAPS_30400, THAPS_6842, B8BR80_THAPS, B8BYK6_THAPS, B8BZB1_THAPS
3-phosphoadenosine 5-phosphosulfate transport, and Unsaturated fatty acid metabolic process: THAPS_6816, B8BTC5_THAPS, B8BU94_THAPS, B8C7H4_THAPS, B8LCZ0_THAPS
Nucleotide-sugar transporter, and Protein of unknown function (DUF1295): B8BRV1_THAPS, B8BSZ4_THAPS, B8BUK8_THAPS, B8BUN2_THAPS, B8BUP0_THAPS, B8BXZ0_THAPS, B8C575_THAPS, B8C5T6_THAPS, B8C766_THAPS, B8C8T2_THAPS, B8C953_THAPS, B8CC68_THAPS
Nucleotide-sugar transporter, and Vesicle cargo loading: B8BRV1_THAPS, B8BSZ4_THAPS, B8BUK8_THAPS, B8C5T6_THAPS, B8C766_THAPS, B8C8T2_THAPS, B8CC68_THAPS
Mixed, incl. Nucleotide-sugar transporter, and Esterase-like: B8BQ13_THAPS, B8BZG5_THAPS, B8C5W0_THAPS, B8C8G4_THAPS, B8CEN1_THAPS, THAPSDRAFT_687
Mixed, incl. Other types of O-glycan biosynthesis, and Histone deacetylase binding: THAPS_7301, B8BR65_THAPS, B8BR75_THAPS, B8BS86_THAPS, B8BUA3_THAPS, B8BUR1_THAPS, B8BW96_THAPS, B8BWT8_THAPS, B8BYE1_THAPS, B8BYJ9_THAPS, B8BYN2_THAPS, B8C087_THAPS, B8C0C1_THAPS, B8C2M5_THAPS, B8C3S1_THAPS, MYB14, B8CCI7_THAPS, B8CEB8_THAPS, B8LDX9_THAPS
Mixed, incl. Other types of O-glycan biosynthesis, and MitoNEET, CDGSH iron-sulfur domain: THAPS_7301, B8BS86_THAPS, B8BUA3_THAPS, B8BUR1_THAPS, B8BWT8_THAPS, B8BYN2_THAPS, B8C087_THAPS, B8C0C1_THAPS, B8C3S1_THAPS, B8CCI7_THAPS, B8CEB8_THAPS, B8LDX9_THAPS
Other types of O-glycan biosynthesis, and Galactosyltransferase, C-terminal: B8BS86_THAPS, B8BWT8_THAPS, B8C087_THAPS, B8C0C1_THAPS, B8C3S1_THAPS, B8CCI7_THAPS
Histone deacetylase binding, and ssDNA-binding transcriptional regulator: B8BR65_THAPS, B8BR75_THAPS, B8BYJ9_THAPS, B8C2M5_THAPS, MYB14
Mixed, incl. Major facilitator superfamily, and Mechanosensitive ion channel activity: THAPS_38149, THAPS_6721, THAPS_6658, B8BPX7_THAPS, B8BR57_THAPS, B8BRN4_THAPS, B8BSI8_THAPS, B8BSQ0_THAPS, B8BTT4_THAPS, B8BTZ9_THAPS, B8BU21_THAPS, B8BUN9_THAPS, B8BUP2_THAPS, B8BV21_THAPS, B8BXC4_THAPS, B8BXR4_THAPS, B8BYK3_THAPS, B8BYP3_THAPS, B8BYU1_THAPS, B8BZY7_THAPS, B8C0E1_THAPS, B8C2D2_THAPS, B8C2H0_THAPS, B8C2Z2_THAPS, B8C414_THAPS, B8C464_THAPS, B8C6N3_THAPS, B8C709_THAPS, PPS1, B8C7Z3_THAPS, B8C848_THAPS, B8C8B2_THAPS, B8C8V4_THAPS, B8CA14_THAPS, B8CAC7_THAPS, B8CFG7_THAPS, B8LBY3_THAPS, B8LBY9_THAPS, B8LC55_THAPS, B8LCJ6_THAPS, B8LDY1_THAPS, B8LE14_THAPS
Mixed, incl. Mechanosensitive ion channel activity, and Major facilitator superfamily: THAPS_38149, THAPS_6721, THAPS_6658, B8BPX7_THAPS, B8BR57_THAPS, B8BRN4_THAPS, B8BSQ0_THAPS, B8BTT4_THAPS, B8BU21_THAPS, B8BUN9_THAPS, B8BV21_THAPS, B8BXC4_THAPS, B8BXR4_THAPS, B8BYP3_THAPS, B8BYU1_THAPS, B8BZY7_THAPS, B8C0E1_THAPS, B8C2D2_THAPS, B8C2H0_THAPS, B8C2Z2_THAPS, B8C414_THAPS, B8C6N3_THAPS, B8C709_THAPS, B8C7Z3_THAPS, B8C8B2_THAPS, B8C8V4_THAPS, B8CA14_THAPS, B8CAC7_THAPS, B8LBY3_THAPS, B8LBY9_THAPS, B8LC55_THAPS, B8LCJ6_THAPS, B8LDY1_THAPS, B8LE14_THAPS
Mixed, incl. Mechanosensitive ion channel activity, and Major facilitator superfamily: THAPS_38149, THAPS_6658, B8BPX7_THAPS, B8BR57_THAPS, B8BRN4_THAPS, B8BSQ0_THAPS, B8BUN9_THAPS, B8BV21_THAPS, B8BYP3_THAPS, B8BYU1_THAPS, B8BZY7_THAPS, B8C0E1_THAPS, B8C2D2_THAPS, B8C2H0_THAPS, B8C2Z2_THAPS, B8C414_THAPS, B8C6N3_THAPS, B8C7Z3_THAPS, B8CA14_THAPS, B8LBY3_THAPS, B8LBY9_THAPS, B8LC55_THAPS, B8LCJ6_THAPS, B8LE14_THAPS
